Organism: Paractinoplanes abujensis. Proteins placed by automatic annotation (unreviewed entries).

Sub-pathway: CO(2) and NH(3) from urea (urease route)
Step 1 of 1: urease (EC 3.5.1.5). Genes: ureB (BKA14_008430, A0A7W7D0W8), ureC (BKA14_008429, A0A7W7D1A4), ureA (BKA14_008431, A0A7W7D3G2)
  urea + 2 H2O + H(+) = hydrogencarbonate + 2 NH4(+) [RHEA:20557]

Pathway: urea degradation (nitrogen metabolism) in Paractinoplanes abujensis.
